A KEGG organism pathway
Organism: Hahella aquimaris (Prokaryotes > Bacteria > other Gammaproteobacteria > Hahella)
The steps and any description are KEGG's general ones. This genome's genes are matched to them by orthology.

[Reaction sequence 1 (genes listed for only part of it)]
1. 5-Phospho-alpha-D-ribose 1-diphosphate <=> 1-(5-Phospho-D-ribosyl)-ATP. 1-(5-Phospho-D-ribosyl)-ATP + Diphosphate <=> ATP + 5-Phospho-alpha-D-ribose 1-diphosphate (R01071, EC 2.4.2.17). Catalysed by ATP phosphoribosyltransferase: hisG (O5O45_01440); ATP phosphoribosyltransferase regulatory subunit: O5O45_01125.
2. 1-(5-Phospho-D-ribosyl)-ATP => Phosphoribosyl-AMP. 1-(5-Phospho-D-ribosyl)-ATP + H2O <=> Phosphoribosyl-AMP + Diphosphate (R04035, EC 3.6.1.31). Catalysed by phosphoribosyl-ATP pyrophosphohydrolase: O5O45_20915.
3. Phosphoribosyl-AMP => 5-(5-Phospho-D-ribosylaminoformimino)-1-(5-phosphoribosyl)-imidazole-4-carboxamide. Phosphoribosyl-AMP + H2O <=> 5-(5-Phospho-D-ribosylaminoformimino)-1-(5-phosphoribosyl)-imidazole-4-carboxamide (R04037, EC 3.5.4.19). Catalysed by phosphoribosyl-AMP cyclohydrolase: hisI (O5O45_20910).
4. 5-(5-Phospho-D-ribosylaminoformimino)-1-(5-phosphoribosyl)-imidazole-4-carboxamide <=> N-(5'-Phospho-D-1'-ribulosylformimino)-5-amino-1-(5''-phospho-D-ribosyl)-4-imidazolecarboxamide (R04640, EC 5.3.1.16). Catalysed by phosphoribosylformimino-5-aminoimidazole carboxamide ribotide isomerase: hisA (O5O45_19400).
5. N-(5'-Phospho-D-1'-ribulosylformimino)-5-amino-1-(5''-phospho-D-ribosyl)-4-imidazolecarboxamide => D-erythro-1-(Imidazol-4-yl)glycerol 3-phosphate. N-(5'-Phospho-D-1'-ribulosylformimino)-5-amino-1-(5''-phospho-D-ribosyl)-4-imidazolecarboxamide + L-Glutamine <=> D-erythro-1-(Imidazol-4-yl)glycerol 3-phosphate + 1-(5'-Phosphoribosyl)-5-amino-4-imidazolecarboxamide + L-Glutamate (R04558, EC 4.3.2.10). Catalysed by imidazole glycerol-phosphate synthase subunit HisF: wbuZ (O5O45_03615), hisF (O5O45_19395); imidazole glycerol-phosphate synthase subunit HisH: hisH (O5O45_03610), hisH (O5O45_19405).
6. D-erythro-1-(Imidazol-4-yl)glycerol 3-phosphate => 3-(Imidazol-4-yl)-2-oxopropyl phosphate. D-erythro-1-(Imidazol-4-yl)glycerol 3-phosphate <=> 3-(Imidazol-4-yl)-2-oxopropyl phosphate + H2O (R03457, EC 4.2.1.19). Catalysed by imidazoleglycerol-phosphate dehydratase: hisB (O5O45_19410).
7. 3-(Imidazol-4-yl)-2-oxopropyl phosphate <=> L-Histidinol phosphate. L-Histidinol phosphate + 2-Oxoglutarate <=> 3-(Imidazol-4-yl)-2-oxopropyl phosphate + L-Glutamate (R03243, EC 2.6.1.9). Catalysed by histidinol-phosphate aminotransferase: hisC (O5O45_01450).
8. L-Histidinol phosphate => L-Histidinol. Reaction R03013. No gene is listed for this step.
9. L-Histidinol => L-Histidinal. L-Histidinol + NAD+ <=> L-Histidinal + NADH + H+ (R03012, EC 1.1.1.23). Catalysed by histidinol dehydrogenase: hisD (O5O45_01445).
10. L-Histidinal => L-Histidine. L-Histidinal + H2O + NAD+ <=> L-Histidine + NADH + H+ (R01163, EC 1.1.1.23). Catalysed by histidinol dehydrogenase: hisD.

[Reaction sequence 2 (genes listed for only part of it)]
1. L-Histidine => Urocanate. L-Histidine <=> Urocanate + Ammonia (R01168, EC 4.3.1.3). Catalysed by histidine ammonia-lyase: hutH (O5O45_14055).
2. Urocanate => 4-Imidazolone-5-propanoate. 4-Imidazolone-5-propanoate <=> Urocanate + H2O (R02914, EC 4.2.1.49). Catalysed by urocanate hydratase: hutU (O5O45_14050).
3. 4-Imidazolone-5-propanoate => N-Formimino-L-glutamate. 4-Imidazolone-5-propanoate + H2O <=> N-Formimino-L-glutamate (R02288, EC 3.5.2.7). Catalysed by imidazolonepropionase: hutI (O5O45_14040).
4. N-Formimino-L-glutamate => N-Formyl-L-glutamate. Reaction R02286. No gene is listed for this step.
5. N-Formyl-L-glutamate => L-Glutamate. Reaction R00525. No gene is listed for this step.
* Alternative to steps 4-5: N-Formimino-L-glutamate => L-Glutamate. N-Formimino-L-glutamate + H2O <=> L-Glutamate + Formamide (R02285, EC 3.5.3.8). Catalysed by formiminoglutamase: hutG (O5O45_14045).

[Further reactions]
* L-Histidine => Hercynine. L-Histidine + 3 S-Adenosyl-L-methionine + H+ <=> Hercynine + 3 S-Adenosyl-L-homocysteine (R01169, EC 2.1.1.44). Catalysed by L-histidine Nalpha-methyltransferase: egtD (O5O45_28755).

This pathway is Histidine metabolism - Hahella aquimaris.
KEGG pathway hahh00340
Class: Metabolism > Amino acid metabolism

[Modules complete in this genome]
* Histidine biosynthesis, PRPP => histidine (M00026)
* Histidine degradation, histidine => N-formiminoglutamate => glutamate (M00045)
